Organism: Streptomyces griseoruber. Proteins placed by automatic annotation (unreviewed entries).

Member: 3-hydroxyacyl-CoA dehydrogenase (EC 1.1.1.35). Genes: AQJ64_01180 (A0A101TBB3), AQJ64_25425 (A0A117RAW7)
  a (3S)-3-hydroxyacyl-CoA + NAD(+) = a 3-oxoacyl-CoA + NADH + H(+) [RHEA:22432]

Pathway: fatty acid beta-oxidation (lipid metabolism) in Streptomyces griseoruber.
